External stimuli response > drought > stomatal closure signalling > calcium sensor (CAS)
Lotus japonicus, MapMan bin assignment (MapMan store resource 543)

Identifier: 26.5.1.2
Parent bin: External stimuli response > drought > stomatal closure signalling

Genes assigned to this bin (1):
- lotjagi4g1v0260700
